Organism: Huiozyma naganishii CBS 8797. Proteins placed by automatic annotation (unreviewed entries).

Member: very-long-chain (3R)-3-hydroxyacyl-CoA dehydratase (EC 4.2.1.134). Genes: KNAG0B01760 (KNAG_0B01760, J7S3B0)
  a very-long-chain (3R)-3-hydroxyacyl-CoA = a very-long-chain (2E)-enoyl-CoA + H2O [RHEA:45812]
Member: very-long-chain 3-oxoacyl-CoA reductase (EC 1.1.1.330). Genes: KNAG0A03910 (KNAG_0A03910, J7QZW9)
  a very-long-chain (3R)-3-hydroxyacyl-CoA + NADP(+) = a very-long-chain 3-oxoacyl-CoA + NADPH + H(+) [RHEA:48680]

Pathway: fatty acid biosynthesis (lipid metabolism) in Huiozyma naganishii CBS 8797.
